A KEGG organism pathway
Organism: Eubacterium maltosivorans (Prokaryotes > Bacteria > Clostridia > Eubacterium)
Projected from a reference pathway through KEGG orthologs, so not all of it need apply to this organism.

[Reactions]
* L-Alanine <=> D-Alanine (R00401, EC 5.1.1.1). Catalysed by alanine racemase: alr (CPZ25_010855).
* D-Alanine => D-Alanyl-D-alanine. ATP + 2 D-Alanine <=> ADP + Orthophosphate + D-Alanyl-D-alanine (R01150, EC 6.3.2.4). Catalysed by D-alanine-D-alanine ligase: CPZ25_010890.
* D-Glutamine => D-Glutamate. D-Glutamine + H2O <=> D-Glutamate + Ammonia (R01579, EC 3.5.1.2). Catalysed by glutaminase: CPZ25_004610.
* D-Glutamate => UDP-N-acetylmuramoyl-L-alanyl-D-glutamate. ATP + UDP-N-acetylmuramoyl-L-alanine + D-Glutamate <=> ADP + Orthophosphate + UDP-N-acetylmuramoyl-L-alanyl-D-glutamate (R02783, EC 6.3.2.9). Catalysed by UDP-N-acetylmuramoylalanine--D-glutamate ligase: CPZ25_004930.
* N-Acetyl-D-glutamate <=> N-Acetyl-L-glutamate (R13097, EC 5.1.1.25). Catalysed by L-Ala-D/L-Glu epimerase / N-acetyl-D-glutamate racemase: CPZ25_008125.
* L-Glutamate <=> D-Glutamate (R00260, EC 5.1.1.3). Catalysed by glutamate racemase: murI (CPZ25_016970).
* D-Serine <=> Pyruvate. D-Serine <=> Pyruvate + Ammonia (R00221, EC 4.3.1.18). Catalysed by D-serine dehydratase: CPZ25_016450.
* L-Ornithine <=> D-Ornithine (R00672, EC 5.1.1.12). Catalysed by ornithine racemase: CPZ25_007665.
* L-Proline <=> D-Proline (R01255, EC 5.1.1.4). Catalysed by proline racemase: CPZ25_007495.
* LL-2,6-Diaminoheptanedioate <=> meso-2,6-Diaminoheptanedioate (R02735, EC 5.1.1.7). Catalysed by diaminopimelate epimerase: CPZ25_006730.
* meso-2,6-Diaminoheptanedioate => L-Lysine. meso-2,6-Diaminoheptanedioate <=> L-Lysine + CO2 (R00451, EC 4.1.1.20). Catalysed by diaminopimelate decarboxylase: lysA (CPZ25_004880).

[Compounds on the reference map, across all species]
Pyruvate; L-Glutamate; 2-Oxoglutarate; Oxaloacetate; Glycine; L-Alanine; L-Lysine; L-Aspartate; L-Arginine; L-Glutamine; L-Serine; L-Methionine; L-Ornithine; L-Phenylalanine; Acetaldehyde; L-Cysteine; D-Alanine; Putrescine; L-Histidine; L-Proline; Phenylpyruvate; L-Threonine; D-Glutamate; D-Aspartate; 5-Aminopentanoate; 2,5-Dioxopentanoate; D-Ornithine; N-Acetyl-L-glutamate; LL-2,6-Diaminoheptanedioate; meso-2,6-Diaminoheptanedioate; UDP-N-acetylmuramoyl-L-alanyl-D-glutamate; D-Lysine; D-Serine; D-Proline; D-Arginine; D-Cysteine; D-Glutamine; D-Threonine; D-Methionine; D-Alanyl-D-alanine; 5-Amino-2-oxopentanoic acid; Hydroxyproline; 4-Methylthio-2-oxobutanoic acid; Bacitracin; Cadaverine; D-Lombricine; 5-Oxo-D-proline; D-Phenylalanine; N-Phospho-D-lombricine; 6-Amino-2-oxohexanoate; 2-Amino-4-oxopentanoic acid; cis-4-Hydroxy-D-proline; 1-Pyrroline-2-carboxylate; 5-Guanidino-2-oxopentanoate; 5-D-Glutamyl-D-glutamyl-peptide; (2R,4S)-2,4-Diaminopentanoate; O-D-Alanyl-poly(ribitol phosphate); 1-Pyrroline-4-hydroxy-2-carboxylate; D-Alanyl-alanyl-poly(glycerolphosphate); (2R,5S)-2,5-Diaminohexanoate; N-Acetyl-D-phenylalanine; 2-Amino-5-oxohexanoate; Linatine; 2-Oxo-4-hydroxy-5-aminovalerate; Pyrrole-2-carboxylate; D-Histidine; Staphylopine; (2S)-2-Amino-4-{[(1R)-1-carboxy-2-(1H-imidazol-4-yl)ethyl]amino}butanoate; N-Acetyl-D-glutamate

The pathway described above: D-Amino acid metabolism - Eubacterium maltosivorans
KEGG pathway emt00470
Class: Metabolism > Metabolism of other amino acids

[Related pathways]
* Glycolysis / Gluconeogenesis; Citrate cycle (TCA cycle); Alanine, aspartate and glutamate metabolism; Glycine, serine and threonine metabolism; Cysteine and methionine metabolism; Lysine biosynthesis; Lysine degradation; Arginine and proline metabolism; Histidine metabolism; Phenylalanine metabolism; Peptidoglycan biosynthesis; Pyruvate metabolism
